Organism: Dioscorea dumetorum
Source: MapMan bin assignment (PLAZA 5.0)

Genes assigned to this bin (22):
DDU914G0147, DDU049G0316, DDU413G0004, DDU205G0042, DDU739G0223, DDU302G0018, DDU565G0330, DDU221G0004, DDU606G0056, DDU792G0014, DDU273G0230, DDU469G0062, DDU565G0141, DDU440G0032, DDU272G0119, DDU386G0023, DDU274G0597, DDU556G0451, DDU689G0194, DDU314G0208, DDU049G0129, DDU556G1011

MapMan bin: RNA biosynthesis > transcriptional regulation > transcription factor (TCP)
Identifier: 15.5.19
Parent bin: RNA biosynthesis > transcriptional regulation
